Organism: Zymoseptoria tritici ST99CH_3D7. Proteins placed by automatic annotation (unreviewed entries).

Sub-pathway: glutathione from L-cysteine and L-glutamate
Step 1 of 2: glutamate--cysteine ligase (EC 6.3.2.2). Genes: ZT3D7_G1830 (A0A1X7RGY4)
  L-cysteine + L-glutamate + ATP = gamma-L-glutamyl-L-cysteine + ADP + phosphate + H(+) [RHEA:13285]
Step 2 of 2: glutathione synthase (EC 6.3.2.3). Genes: ZT3D7_G8325 (A0A1X7S0G2)
  gamma-L-glutamyl-L-cysteine + glycine + ATP = glutathione + ADP + phosphate + H(+) [RHEA:13557]

Not placed at a step:
Other members. Genes: ZT3D7_G1409 (A0A1X7RFS5)

Pathway: glutathione biosynthesis (sulfur metabolism) in Zymoseptoria tritici ST99CH_3D7.
